Organism: Rattus norvegicus (translated from human by orthology)

Regulation collected from pathway and interaction resources:
B0BMU5 represses transcription of [this gene product] [NTNU.Curated, SIGNOR, TRRUST, DoRothEA confidence D; PMID 17068183]
Trim28 (Transcription intermediary factor 1-beta) regulates transcription of [this gene product] [PAZAR; PMID 17542650]

Target: Hlx
Identifier: A0JPN1
Protein name: H2.0-like homeobox protein